Myo-inositol degradation into D-glucuronate in Botrytis galanthina

Class: Polyol metabolism. Proteins placed by automatic annotation (unreviewed entries).

Sub-pathway: D-glucuronate from myo-inositol
Step 1 of 1: inositol oxygenase (EC 1.13.99.1). Genes: BGAL_0347g00070 (A0A4S8QTY2)
  myo-inositol + O2 = D-glucuronate + H2O + H(+) [RHEA:23696]
